Heme biosynthesis in Petroclostridium X23

Genome GCF_030013905.1 (Clostridia); 10 of 14 orthologous groups present.

- GlnS, Glutamyl-tRNA synthetase (COG0008; EC 6.1.1.17): QKW49_RS17260 (WP_282863904.1, 563 aa), QKW49_RS17270 (WP_282863906.1, 484 aa)
  tRNA(Glu) + L-glutamate + ATP = L-glutamyl-tRNA(Glu) + AMP + diphosphate
- HemA, Glutamyl-tRNA reductase (COG0373; EC 1.2.1.70): QKW49_RS00110 (WP_282865561.1, 415 aa)
  (S)-4-amino-5-oxopentanoate + tRNA(Glu) + NADP(+) = L-glutamyl-tRNA(Glu) + NADPH + H(+)
- HemL, Glutamate-1-semialdehyde aminotransferase (COG0001; EC 5.4.3.8): QKW49_RS00135 (WP_282865565.1, 428 aa)
  (S)-4-amino-5-oxopentanoate = 5-aminolevulinate
- HemB, Delta-aminolevulinic acid dehydratase (porphobilinogen synthase) (COG0113; EC 4.2.1.24): QKW49_RS00130 (WP_282868020.1, 327 aa)
  2 5-aminolevulinate = porphobilinogen + 2 H2O + H(+)
- HemC, Porphobilinogen deaminase (COG0181; EC 2.5.1.61): QKW49_RS00120 (WP_282865563.1, 295 aa)
  4 porphobilinogen + H2O = hydroxymethylbilane + 4 NH4(+)
- HemD, Uroporphyrinogen-III synthase (COG1587; EC 4.2.1.75): QKW49_RS00125 (WP_282865564.1, 501 aa)
  hydroxymethylbilane = uroporphyrinogen III + H2O
- HemE, Uroporphyrinogen-III decarboxylase (COG0407; EC 4.1.1.37): QKW49_RS13855 (WP_282868147.1, 133 aa), QKW49_RS21865 (WP_282868211.1, 387 aa)
  uroporphyrinogen III + 4 H(+) = coproporphyrinogen III + 4 CO2
- HemN, Coproporphyrinogen III oxidase, SAM-dependent (COG0635; EC 1.3.98.3): QKW49_RS06815 (WP_282866799.1, 377 aa), QKW49_RS25325 (WP_282865417.1, 494 aa)
  coproporphyrinogen III + 2 S-adenosyl-L-methionine = protoporphyrinogen IX + 2 5'-deoxyadenosine + 2 L-methionine + 2 CO2
- HemY, Protoporphyrinogen IX oxidase (COG1232; EC 1.3.3.4): QKW49_RS06180 (WP_282866681.1, 525 aa)
  protoporphyrinogen IX + 3 O2 = protoporphyrin IX + 3 H2O2
- CysG2, Siroheme synthase (precorrin-2 oxidase/ferrochelatase domain) (COG1648; EC 1.3.1.76): QKW49_RS00115 (WP_282865562.1, 225 aa)
  precorrin-2 + NAD(+) = sirohydrochlorin + NADH + 2 H(+)
Not found in this genome: HemF (COG0408), FldA (COG0716), HemJ (COG1981), HemH (COG0276)
